Heme synthesis in Ruminococcus albus 8
Subsystem of AGORA2 Ruminococcus albus 8, a genome-scale metabolic model of Ruminococcus albus 8, version 2.01. It holds 7 reactions and 1 gene.

- Fe2+ + Protoporphyrin => 2 H+ + Protoheme in the cytosol. Ferrochelatase, Cytosol, no gene assigned. MetaNetX MNXR70157.
- L-Glutamate 1-semialdehyde <=> 5-Amino-4-oxopentanoate in the cytosol. glutamate-1-semialdehyde aminotransferase (EC 5.4.3.8), no gene assigned. MetaNetX MNXR2422.
- 2 5-Amino-4-oxopentanoate => 2 H2O + H+ + Porphobilinogen in the cytosol. Porphobilinogen Synthase (EC 4.2.1.24), no gene assigned. Rhea 24067; KEGG R00036; MetaNetX MNXR103095.
- H2O + 4 Porphobilinogen => Hydroxymethylbilane + 4 Ammonium in the cytosol. Hydroxymethylbilane Synthase (EC 2.5.1.61, 4.3.1.8), no gene assigned. Rhea 13188; KEGG R00084; MetaNetX MNXR100658.
- Hydroxymethylbilane => H2O + Uroporphyrinogen III in the cytosol. Uroporphyrinogen-Iii Synthase (EC 4.2.1.75), no gene assigned. KEGG R03165; MetaNetX MNXR105139.
- 4 H+ + Uroporphyrinogen III => 4 CO2 + Coproporphyrinogen III in the cytosol. Uroporphyrinogen Decarboxylase (Uroporphyrinogen Iii) (EC 4.1.1.37), no gene assigned. KEGG R03197; MetaNetX MNXR105140.
- Coproporphyrinogen III + 2 H+ + O2 => 2 CO2 + 2 H2O + Protoporphyrinogen IX in the cytosol. Coproporphyrinogen Oxidase (O2 Required) (EC 1.3.3.3), encoded by CUS_RS04150. Rhea 18260; KEGG R03220; MetaNetX MNXR96880.